A KEGG organism pathway
Organism: Pseudomonas izuensis (Prokaryotes > Bacteria > other Gammaproteobacteria > Pseudomonas)
Projected from a reference pathway through KEGG orthologs, so not all of it need apply to this organism.

[Reaction sequence 1 (genes listed for only part of it)]
1. L-Glutamate => 4-Aminobutanoate. Reaction R00261. No gene is listed for this step.
2. 4-Aminobutanoate <=> Succinate semialdehyde. 4-Aminobutanoate + 2-Oxoglutarate <=> Succinate semialdehyde + L-Glutamate (R01648, EC 2.6.1.19). Catalysed by 4-aminobutyrate aminotransferase / (S)-3-amino-2-methylpropionate transaminase / 5-aminovalerate transaminase: LAB08_R10100; 5-aminovalerate/4-aminobutyrate aminotransferase: gabT (LAB08_R01780).
3. Succinate semialdehyde => Succinate. Succinate semialdehyde + NAD+ + H2O <=> Succinate + NADH + H+ (R00713, EC 1.2.1.16, 1.2.1.24). Catalysed by succinate-semialdehyde dehydrogenase / glutarate-semialdehyde dehydrogenase: gabD (LAB08_R01770), LAB08_R21290, LAB08_R38240; succinate-semialdehyde dehydrogenase: LAB08_R18790. Alternatively: Succinate semialdehyde + NADP+ + H2O <=> Succinate + NADPH + H+ (R00714, EC 1.2.1.16, 1.2.1.79). Catalysed by succinate-semialdehyde dehydrogenase / glutarate-semialdehyde dehydrogenase: gabD, LAB08_R21290, LAB08_R38240; succinate-semialdehyde dehydrogenase: LAB08_R18790.

[Further reactions]
  L-Glutamate <=> Ammonia + 2-Oxoglutarate. L-Glutamate + NAD+ + H2O <=> 2-Oxoglutarate + Ammonia + NADH + H+ (R00243, EC 1.4.1.2). Catalysed by glutamate dehydrogenase: LAB08_R31490.
  L-Glutamate <=> Ammonia + 2-Oxoglutarate. L-Glutamate + NADP+ + H2O <=> 2-Oxoglutarate + Ammonia + NADPH + H+ (R00248, EC 1.4.1.13, 1.4.1.4). Catalysed by glutamate dehydrogenase (NADP+): gdhA (LAB08_R52840); glutamate synthase (NADPH) large chain: gltB (LAB08_R03770); glutamate synthase (NADPH) small chain: LAB08_R03780.
  L-Glutamine + 2-Oxoglutarate => L-Glutamate. 2 L-Glutamate + NADP+ <=> L-Glutamine + 2-Oxoglutarate + NADPH + H+ (R00114, EC 1.4.1.13). Catalysed by glutamate synthase (NADPH) large chain: gltB; glutamate synthase (NADPH) small chain: LAB08_R03780.
  L-Glutamate => L-Glutamine. ATP + L-Glutamate + Ammonia <=> ADP + Orthophosphate + L-Glutamine (R00253, EC 6.3.1.2). Catalysed by glutamine synthetase: glnA (LAB08_R03080), LAB08_R27760, LAB08_R33180, LAB08_R33500, LAB08_R34760, LAB08_R34910, LAB08_R47160, LAB08_R57910, LAB08_R57930.
  L-Glutamine => Ammonia + L-Glutamate. L-Glutamine + H2O <=> L-Glutamate + Ammonia (R00256, EC 3.5.1.38, 6.3.5.5). Catalysed by carbamoyl-phosphate synthase large subunit: carB (LAB08_R06930); carbamoyl-phosphate synthase small subunit: carA (LAB08_R06920); glutamin-(asparagin-)ase: LAB08_R18240.
  L-Glutamine => Carbamoyl phosphate. 2 ATP + L-Glutamine + HCO3- + H2O <=> 2 ADP + Orthophosphate + L-Glutamate + Carbamoyl phosphate (R00575, EC 6.3.5.5). Catalysed by carbamoyl-phosphate synthase large subunit: carB; carbamoyl-phosphate synthase small subunit: carA.
  2-Oxoglutaramate => 2-Oxoglutarate. 2-Oxoglutaramate + H2O <=> 2-Oxoglutarate + Ammonia (R00269, EC 3.5.1.3). Catalysed by omega-amidase: LAB08_R09360.
  L-Glutamine => D-Glucosamine 6-phosphate. L-Glutamine + D-Fructose 6-phosphate <=> L-Glutamate + D-Glucosamine 6-phosphate (R00768, EC 2.6.1.16). Catalysed by glutamine---fructose-6-phosphate transaminase (isomerizing): glmS (LAB08_R60230).
  L-Glutamine => 5-Phosphoribosylamine. 5-Phosphoribosylamine + Diphosphate + L-Glutamate <=> L-Glutamine + 5-Phospho-alpha-D-ribose 1-diphosphate + H2O (R01072, EC 2.4.2.14). Catalysed by amidophosphoribosyltransferase: purF (LAB08_R18040).
  (S)-1-Pyrroline-5-carboxylate <=> L-Glutamate. (S)-1-Pyrroline-5-carboxylate + NAD+ + 2 H2O <=> L-Glutamate + NADH + H+ (R00707, EC 1.2.1.88). Catalysed by RHH-type transcriptional regulator, proline utilization regulon repressor / proline dehydrogenase / delta 1-pyrroline-5-carboxylate dehydrogenase: putA (LAB08_R04130), putA (LAB08_R21930).
  (S)-1-Pyrroline-5-carboxylate <=> L-Glutamate. (S)-1-Pyrroline-5-carboxylate + NADP+ + 2 H2O <=> L-Glutamate + NADPH + H+ (R00708, EC 1.2.1.88). Catalysed by RHH-type transcriptional regulator, proline utilization regulon repressor / proline dehydrogenase / delta 1-pyrroline-5-carboxylate dehydrogenase: putA.
  L-Alanine <=> Pyruvate. L-Alanine + 2-Oxoglutarate <=> Pyruvate + L-Glutamate (R00258, EC 2.6.1.2). Catalysed by alanine-synthesizing transaminase: LAB08_R43320.
  2-Oxosuccinamate => Oxaloacetate. 2-Oxosuccinamate + H2O <=> Oxaloacetate + Ammonia (R00348, EC 3.5.1.3). Catalysed by omega-amidase: LAB08_R09360.
  L-Aspartate <=> Oxaloacetate. L-Aspartate + 2-Oxoglutarate <=> Oxaloacetate + L-Glutamate (R00355, EC 2.6.1.1). Catalysed by aspartate aminotransferase: LAB08_R18700, LAB08_R18920, LAB08_R29180; aspartate aminotransferase: LAB08_R46400.
  L-Aspartate => Oxaloacetate. L-Aspartate + H2O + Oxygen <=> Oxaloacetate + Ammonia + Hydrogen peroxide (R00357, EC 1.4.3.16). Catalysed by L-aspartate oxidase: nadB (LAB08_R12780).
  L-Asparagine => L-Aspartate. L-Asparagine + H2O <=> L-Aspartate + Ammonia (R00485, EC 3.5.1.1, 3.5.1.38). Catalysed by L-asparaginase: LAB08_R59740; glutamin-(asparagin-)ase: LAB08_R18240.
  L-Aspartate => Fumarate. L-Aspartate <=> Fumarate + Ammonia (R00490, EC 4.3.1.1). Catalysed by aspartate ammonia-lyase: aspA (LAB08_R59720).
  L-Aspartate <=> L-Asparagine. ATP + L-Aspartate + L-Glutamine + H2O <=> AMP + Diphosphate + L-Asparagine + L-Glutamate (R00578, EC 6.3.5.4). Catalysed by asparagine synthase (glutamine-hydrolysing): LAB08_R14710.
  L-Aspartate => N6-(1,2-Dicarboxyethyl)-AMP. GTP + IMP + L-Aspartate <=> GDP + Orthophosphate + N6-(1,2-Dicarboxyethyl)-AMP (R01135, EC 6.3.4.4). Catalysed by adenylosuccinate synthase: LAB08_R04850.
  N6-(1,2-Dicarboxyethyl)-AMP => Fumarate. N6-(1,2-Dicarboxyethyl)-AMP <=> Fumarate + AMP (R01083, EC 4.3.2.2). Catalysed by adenylosuccinate lyase: purB (LAB08_R39370).
  L-Aspartate => N-Carbamoyl-L-aspartate. Carbamoyl phosphate + L-Aspartate <=> Orthophosphate + N-Carbamoyl-L-aspartate (R01397, EC 2.1.3.2). Catalysed by aspartate carbamoyltransferase catalytic subunit: LAB08_R57050.
  L-Aspartate => N-(L-Arginino)succinate. ATP + L-Citrulline + L-Aspartate <=> AMP + Diphosphate + N-(L-Arginino)succinate (R01954, EC 6.3.4.5). Catalysed by argininosuccinate synthase: LAB08_R49690.
  N-(L-Arginino)succinate => Fumarate. N-(L-Arginino)succinate <=> Fumarate + L-Arginine (R01086, EC 4.3.2.1). Catalysed by argininosuccinate lyase: argH (LAB08_R27540), argH (LAB08_R58590).

[Compounds on the reference map, across all species]
Ammonia; Pyruvate; L-Glutamate; 2-Oxoglutarate; Oxaloacetate; L-Alanine; Succinate; L-Aspartate; L-Glutamine; Fumarate; L-Asparagine; Citrate; Carbamoyl phosphate; Succinate semialdehyde; 4-Aminobutanoate; D-Glucosamine 6-phosphate; D-Aspartate; N-Carbamoyl-L-aspartate; 2-Oxoglutaramate; N-Acetyl-L-aspartate; 2-Oxosuccinamate; 5-Phosphoribosylamine; N-(L-Arginino)succinate; N6-(1,2-Dicarboxyethyl)-AMP; (S)-1-Pyrroline-5-carboxylate; N-Acetylaspartylglutamate; beta-Citryl-L-glutamate; N-Acetylaspartylglutamylglutamate

Name of this pathway: Alanine, aspartate and glutamate metabolism - Pseudomonas izuensis
KEGG pathway piz00250
Class: Metabolism > Amino acid metabolism

[Related pathways]
  Glycolysis / Gluconeogenesis; Citrate cycle (TCA cycle); Arginine biosynthesis; Purine metabolism; Pyrimidine metabolism; Glycine, serine and threonine metabolism; Monobactam biosynthesis; Lysine biosynthesis; Arginine and proline metabolism; Histidine metabolism; beta-Alanine metabolism; Cyanoamino acid metabolism; D-Amino acid metabolism; Glutathione metabolism; Amino sugar and nucleotide sugar metabolism; Pyruvate metabolism; Glyoxylate and dicarboxylate metabolism; Butanoate metabolism; C5-Branched dibasic acid metabolism; Nicotinate and nicotinamide metabolism; Pantothenate and CoA biosynthesis; Porphyrin metabolism; Nitrogen metabolism
